EMBL GEMs Lactobacillus pantheris DSM 15945 JCM 12539 NBRC 106106: Reactions with no subsystem
Organism: Lactobacillus pantheris DSM 15945 JCM 12539 NBRC 106106
11 reactions and 6 genes.

1. NAD(P)H-flavin oxidoreductase, EC 1.5.1.39
   Reduced FMN + Nicotinamide adenine dinucleotide phosphate => FMN + H+ + Nicotinamide adenine dinucleotide phosphate - reduced  (cytosol)

2. Glutathione peroxidase
   Oxidized glutathione + 2 H2O <=> 2 Reduced glutathione + Hydrogen peroxide  (extracellular space)
   Genes: WP_054650019.1

3. Hydroxymethylglutaryl CoA synthase (ir), EC 2.3.3.10
   Acetoacetyl-CoA + Acetyl-CoA + H2O => Coenzyme A + H+ + Hydroxymethylglutaryl CoA  (cytosol)
   Genes: WP_054648632.1

4. Hydroxymethylglutaryl CoA reductase (ir), EC 1.1.1.34
   2 H+ + 2 Nicotinamide adenine dinucleotide phosphate - reduced + Hydroxymethylglutaryl CoA => Coenzyme A + 2 Nicotinamide adenine dinucleotide phosphate + R Mevalonate  (cytosol)

5. IMP cyclohydrolase, EC 3.5.4.10
   5-Formamido-1-(5-phospho-D-ribosyl)imidazole-4-carboxamide => H2O + IMP  (cytosol)
   Genes: WP_054649931.1

6. Nicotinate phosphoribosyltransferase
   Nicotinate D-ribonucleotide + Diphosphate <=> H+ + Nicotinate + 5-Phospho-alpha-D-ribose 1-diphosphate  (cytosol)

7. Phosphoglycerate mutase, EC 5.4.2.12
   3-Phospho-D-glycerate <=> D-Glycerate 2-phosphate  (cytosol)
   Genes: WP_054649374.1

8. SCYSSL
   2 Reduced glutathione + S-Sulfo-L-cysteine <=> L-Cysteine + Oxidized glutathione + H+ + Sulfite  (cytosol)

9. O succinylhomoserine lyase  L cysteine
   L-Cysteine + O-Succinyl-L-homoserine => H+ + Succinate + L Cystathionine  (cytosol)
   Genes: WP_054649479.1

10. Cystathionine g lyase
   H2O + L Cystathionine => 2-Oxobutanoate + L-Cysteine + Ammonium  (cytosol)
   Genes: WP_082405344.1

11. Biomass reaction
   0.000215957 10-Formyltetrahydrofolate + 0.497466 L-Alanine + 0.000215957 S-Adenosyl-L-methionine + 0.286451 L-Arginine + 0.233442 L-Asparagine + 0.233442 L-Aspartate + 52.4155 ATP + 0.00504062 Calcium + 0.00504062 Chloride + 0.000557809 Coenzyme A + 9.68419e-05 Co2+ + 0.129292 CTP + 0.000686609 Cu2+ + 0.0886878 L-Cysteine + 0.0253397 DATP + 0.0261638 DCTP + 0.0261638 DGTP + 0.0253397 DTTP + 0.000215957 Flavin adenine dinucleotide oxidized + 0.00650293 Fe2+ + 0.00756142 Fe3+ + 0.254849 L-Glutamine + 0.254849 L-Glutamate + 0.59329 Glycine + 0.208303 GTP + 47.0666 H2O + 0.0917461 L-Histidine + 0.281354 L-Isoleucine + 0.189029 Potassium + 0.436303 L-Leucine + 0.332324 L-Lysine + 0.148832 L-Methionine + 0.00840103 Magnesium + 0.000215957 5,10-Methylenetetrahydrofolate + 0.000669178 Mn2+ + 9.68419e-05 Menaquinol 8 + 0.00177318 Nicotinamide adenine dinucleotide + 0.000432883 Nicotinamide adenine dinucleotide phosphate + 0.179414 L-Phenylalanine + 0.214074 L-Proline + 0.000215957 Pyridoxal 5'-phosphate + 0.000215957 Riboflavin + 0.208977 L-Serine + 0.004201 Sulfate + 0.000215957 5,6,7,8-Tetrahydrofolate + 0.000215957 Thiamine diphosphate + 0.245675 L-Threonine + 0.0550478 L-Tryptophan + 0.133541 L-Tyrosine + 0.0968419 Undecaprenyl-diphospho-N-acetylmuramoyl-(N-acetylglucosamine)-L-ala-D-glu-meso-2,6-diaminopimeloyl-D-ala-D-ala + 0.139553 UTP + 0.409798 L-Valine + 0.000330231 Zinc => 52.2462 ADP + 52.2462 H+ + 52.242 Phosphate + 0.749462 Diphosphate  (cytosol)